MapMan bin: RNA biosynthesis > RNA polymerase II-dependent transcription > transcription termination > R-loop removal > ribonuclease (RNH1)
Species: Oryza brachyantha
Database: MapMan bin assignment (PLAZA 5.0)
Identifier: 15.3.6.2.2
Parent bin: RNA biosynthesis > RNA polymerase II-dependent transcription > transcription termination > R-loop removal

Genes assigned to this bin (1):
- LOC102712467 (uncharacterized LOC102712467)
